1-deoxy-D-xylulose 5-phosphate biosynthesis in Luteimonas deserti

Class: Metabolic intermediate biosynthesis. Proteins placed by automatic annotation (unreviewed entries).

Sub-pathway: 1-deoxy-D-xylulose 5-phosphate from D-glyceraldehyde 3-phosphate and pyruvate
Step 1 of 1: 1-deoxy-D-xylulose-5-phosphate synthase (EC 2.2.1.7). Genes: dxs (H0E82_07990, A0A7Z0TUC0)
  D-glyceraldehyde 3-phosphate + pyruvate + H(+) = 1-deoxy-D-xylulose 5-phosphate + CO2 [RHEA:12605]
